Chromatin organisation > DNA homeostasis > DNA endonuclease (CAN)
Beta vulgaris subsp. vulgaris, MapMan bin assignment (MapMan store resource 534)

Identifier: 12.6.1
Parent bin: Chromatin organisation > DNA homeostasis

Genes assigned to this bin (2):
- bv2_029580_kixe
- bv2_044460_jkmm
